NAD Metabolism in Sphingobacterium spiritivorum ATCC 33861
Subsystem of EMBL GEMs Sphingobacterium spiritivorum ATCC 33861, a genome-scale metabolic model of Sphingobacterium spiritivorum ATCC 33861. It holds 6 reactions and 5 genes.
The model file names no subsystems; reactions are grouped by the subsystem or pathway that their identifiers have in BiGG, VMH, KEGG or MetaCyc, so a group may be only a fragment of its pathway.

reaction | equation | compartment | EC | gene rule | PMID
NADS2: Nicotinate-mononucleotide adenylyltransferase | ATP + Deamino-NAD+ + L-Glutamine + H2O => AMP + L-Glutamate + H+ + Nicotinamide adenine dinucleotide + Diphosphate | cytosol | 6.3.5.1 | I6J01_RS05690 [WP_003000702_1] | -
NMNHYD: Nicotinamide ribonucleotide phosphohydrolase | H2O + NMN => Phosphate + N Ribosylnicotinamide C11H15N2O5 | cytosol | 3.1.3.5 | I6J01_RS19895 [WP_002994836_1] or WP_002994839.1 or surE [WP_002998454_1] | -
PNP: Purine nucleoside phosphorylase | Phosphate + N Ribosylnicotinamide C11H15N2O5 <=> H+ + Nicotinamide + Alpha-D-Ribose 1-phosphate | cytosol | 2.4.2.1 | WP_003000024.1 | -
NP1: Nucleotide phosphatase | H+ + Nicotinate + Alpha-D-Ribose 1-phosphate => Phosphate + Nicotinate D-ribonucleoside | cytosol | 2.4.2.1 | WP_003000024.1 | -
NICRNS: Nicotinate D-ribonucleotide synthase (ATP) | ATP + Nicotinate D-ribonucleoside => ADP + H+ + Nicotinate D-ribonucleotide | cytosol | 2.7.1.173 | I6J01_RS19895 [WP_002994836_1] or WP_002994839.1 | -
NT5C: 5'-nucleotidase | H2O + Nicotinate D-ribonucleotide => Phosphate + Nicotinate D-ribonucleoside | cytosol | 3.1.3.5 | WP_002994839.1 or surE [WP_002998454_1] | -

Genes: I6J01_RS05690, I6J01_RS19895, WP_002994839.1, surE, WP_003000024.1